A KEGG organism pathway
Organism: Candidatus Paraimprobicoccus trichonymphae (Prokaryotes > Bacteria > Clostridia > Paraimprobicoccus)
The steps and any description are KEGG's general ones. This genome's genes are matched to them by orthology.

[Reaction sequence 1 (genes listed for only part of it)]
Step 1: D-Glyceraldehyde 3-phosphate + Pyruvate <=> 1-Deoxy-D-xylulose 5-phosphate. Pyruvate + D-Glyceraldehyde 3-phosphate <=> 1-Deoxy-D-xylulose 5-phosphate + CO2 (R05636, EC 2.2.1.7). Catalysed by 1-deoxy-D-xylulose-5-phosphate synthase: RsTaC01_0748.
Step 2: 1-Deoxy-D-xylulose 5-phosphate => 2-C-Methyl-D-erythritol 4-phosphate. 2-C-Methyl-D-erythritol 4-phosphate + NADP+ <=> 1-Deoxy-D-xylulose 5-phosphate + NADPH + H+ (R05688, EC 1.1.1.267). Catalysed by 1-deoxy-D-xylulose-5-phosphate reductoisomerase: RsTaC01_1017.
Step 3: 2-C-Methyl-D-erythritol 4-phosphate => 4-(Cytidine 5'-diphospho)-2-C-methyl-D-erythritol. Reaction R05633. No gene is listed for this step.
Step 4: 4-(Cytidine 5'-diphospho)-2-C-methyl-D-erythritol => 2-Phospho-4-(cytidine 5'-diphospho)-2-C-methyl-D-erythritol. 4-(Cytidine 5'-diphospho)-2-C-methyl-D-erythritol + ATP <=> 2-Phospho-4-(cytidine 5'-diphospho)-2-C-methyl-D-erythritol + ADP (R05634, EC 2.7.1.148). Catalysed by 4-diphosphocytidyl-2-C-methyl-D-erythritol kinase: RsTaC01_0862.
Step 5: 2-Phospho-4-(cytidine 5'-diphospho)-2-C-methyl-D-erythritol => 2-C-Methyl-D-erythritol 2,4-cyclodiphosphate. 2-Phospho-4-(cytidine 5'-diphospho)-2-C-methyl-D-erythritol <=> 2-C-Methyl-D-erythritol 2,4-cyclodiphosphate + CMP (R05637, EC 4.6.1.12). Catalysed by 2-C-methyl-D-erythritol 2,4-cyclodiphosphate synthase: RsTaC01_1074.
Step 6: 2-C-Methyl-D-erythritol 2,4-cyclodiphosphate => 1-Hydroxy-2-methyl-2-butenyl 4-diphosphate. 2-C-Methyl-D-erythritol 2,4-cyclodiphosphate + 2 Reduced ferredoxin <=> 1-Hydroxy-2-methyl-2-butenyl 4-diphosphate + H2O + 2 Oxidized ferredoxin (R08689, EC 1.17.7.1). Catalysed by (E)-4-hydroxy-3-methylbut-2-enyl-diphosphate synthase: RsTaC01_0481. Alternatively: 1-Hydroxy-2-methyl-2-butenyl 4-diphosphate + H2O + Oxidized flavodoxin <=> 2-C-Methyl-D-erythritol 2,4-cyclodiphosphate + Reduced flavodoxin (R10859, EC 1.17.7.3). Catalysed by (E)-4-hydroxy-3-methylbut-2-enyl-diphosphate synthase: RsTaC01_0481.
Step 7: 1-Hydroxy-2-methyl-2-butenyl 4-diphosphate => Isopentenyl diphosphate. 1-Hydroxy-2-methyl-2-butenyl 4-diphosphate + 2 Reduced ferredoxin + 2 H+ <=> Isopentenyl diphosphate + 2 Oxidized ferredoxin + H2O (R05884, EC 1.17.7.4). Catalysed by 4-hydroxy-3-methylbut-2-en-1-yl diphosphate reductase: RsTaC01_0361.
Step 8: Isopentenyl diphosphate <=> Dimethylallyl diphosphate. Reaction R01123. No gene is listed for this step.

[Further reactions]
- 1-Hydroxy-2-methyl-2-butenyl 4-diphosphate => Dimethylallyl diphosphate. Dimethylallyl diphosphate + 2 Oxidized ferredoxin + H2O <=> 1-Hydroxy-2-methyl-2-butenyl 4-diphosphate + 2 Reduced ferredoxin + 2 H+ (R08210, EC 1.17.7.4). Catalysed by 4-hydroxy-3-methylbut-2-en-1-yl diphosphate reductase: RsTaC01_0361.
- trans,trans-Farnesyl diphosphate => di-trans,poly-cis-Undecaprenyl diphosphate. trans,trans-Farnesyl diphosphate + 8 Isopentenyl diphosphate <=> di-trans,poly-cis-Undecaprenyl diphosphate + 8 Diphosphate (R06447, EC 2.5.1.31). Catalysed by undecaprenyl diphosphate synthase: RsTaC01_0471.

[Compounds on the reference map, across all species]
Pyruvate; Acetyl-CoA; D-Glyceraldehyde 3-phosphate; Isopentenyl diphosphate; Dimethylallyl diphosphate; Acetoacetyl-CoA; Geranyl diphosphate; Geranylgeranyl diphosphate; (S)-3-Hydroxy-3-methylglutaryl-CoA; (R)-Mevalonate; trans,trans-Farnesyl diphosphate; (R)-5-Phosphomevalonate; (2E,6E)-Farnesol; (R)-5-Diphosphomevalonate; all-trans-Hexaprenyl diphosphate; cis-1,4-Polyisoprene; 2-trans,6-trans-Farnesal; all-trans-Nonaprenyl diphosphate; all-trans-Octaprenyl diphosphate; all-trans-Heptaprenyl diphosphate; Protein C-terminal S-farnesyl-L-cysteine; di-trans,poly-cis-Undecaprenyl diphosphate; Protein C-terminal S-farnesyl-L-cysteine methyl ester; Phytyl diphosphate; ditrans,polycis-Polyprenyl diphosphate; Polyprenol; 2-C-Methyl-D-erythritol 4-phosphate; 4-(Cytidine 5'-diphospho)-2-C-methyl-D-erythritol; 2-Phospho-4-(cytidine 5'-diphospho)-2-C-methyl-D-erythritol; 1-Deoxy-D-xylulose 5-phosphate; 2-C-Methyl-D-erythritol 2,4-cyclodiphosphate; 1-Hydroxy-2-methyl-2-butenyl 4-diphosphate; Isoprene; 2-cis,6-trans-Farnesyl diphosphate; all-trans-Decaprenyl diphosphate; trans,octacis-Decaprenyl diphosphate; Farnesylcysteine; 2-cis,6-cis-Farnesyl diphosphate; tritrans,heptacis-Undecaprenyl diphosphate; trans,polycis-Polyprenyl diphosphate; S-Farnesyl protein; trans,trans-Farnesyl phosphate; Isopentenyl phosphate; (R)-Mevalonate 3-phosphate; (R)-Mevalonate 3,5-bisphosphate; trans-Anhydromevalonate 5-phosphate

The pathway described above: Terpenoid backbone biosynthesis - Candidatus Paraimprobicoccus trichonymphae
KEGG pathway ptrh00900
Class: Metabolism > Metabolism of terpenoids and polyketides

Terpenoids, also known as isoprenoids, are a large class of natural products consisting of isoprene (C5) units. There are two biosynthetic pathways, the mevalonate pathway and the non-mevalonate pathway or the MEP/DOXP pathway, for the terpenoid building blocks: isopentenyl diphosphate (IPP) and dimethylallyl diphosphate (DMAPP). The action of prenyltransferases then generates higher-order building blocks: geranyl diphosphate (GPP), farsenyl diphosphate (FPP), and geranylgeranyl diphosphate (GGPP), which are the precursors of monoterpenoids (C10), sesquiterpenoids (C15), and diterpenoids (C20), respectively. Condensation of these building blocks gives rise to the precursors of sterols (C30) and carotenoids (C40). The MEP/DOXP pathway is absent in higher animals and fungi, but in green plants the MEP/DOXP and mevalonate pathways co-exist in separate cellular compartments. The MEP/DOXP pathway, operating in the plastids, is responsible for the formation of essential oil monoterpenes and linalyl acetate, some sesquiterpenes, diterpenes, and carotenoids and phytol. The mevalonate pathway, operating in the cytosol, gives rise to triterpenes, sterols, and most sesquiterpenes.

[Related pathways]
- Glycolysis / Gluconeogenesis; Cysteine and methionine metabolism
